Organism: Acidovorax carolinensis. Proteins placed by automatic annotation (unreviewed entries).

Sub-pathway: UDP-alpha-D-glucuronate from UDP-alpha-D-glucose
Step 1 of 1: UDP-glucose 6-dehydrogenase (EC 1.1.1.22). Genes: CBP36_17415 (A0A240UH50)
  UDP-alpha-D-glucose + 2 NAD(+) + H2O = UDP-alpha-D-glucuronate + 2 NADH + 3 H(+) [RHEA:23596]

Pathway: UDP-alpha-D-glucuronate biosynthesis (nucleotide-sugar biosynthesis) in Acidovorax carolinensis.
